Circadian entrainment - Peromyscus maniculatus bairdii (prairie deer mouse)
KEGG pathway pmav04713
Organism: Peromyscus maniculatus bairdii (prairie deer mouse) (Eukaryotes > Animals > Mammals > Rodents)
Genes are placed on KEGG's reference pathway by orthology. The organism may not use every step.
Only part of this genome's gene assignments is listed here.
Class: Organismal Systems > Environmental adaptation

[Interactions and regulation (reference wiring, genes placed by orthology)]
  Itpr1 is linked to Nos1 and Calm3 group (Calm3, Calm1, Calm2, Calml4, 102911961 [CALM], 102913850 [CALM]) via Calcium cation.
  Calm3 group activates Camk2a group (Camk2a, Camk2d, Camk2b, Camk2g).
  Camk2a group activates Nos1 by phosphorylation.
  Camk2a group indirectly activates Mapk3/Mapk1.
  Nos1 is linked to Mapk3/Mapk1 via Nitric oxide.
  Mapk3/Mapk1 activates Rps6ka5 by phosphorylation.
  Rps6ka5 activates Creb1 by phosphorylation.
  Creb1 induces expression of Per1 and Fos.
  Ryr1/Ryr2/Ryr3 is linked to Nos1 and Calm3 group via Calcium cation.
  Gnai3 group (Gnai3, Gnai1, Gnai2, Gnb1, Gnb5, Gng3, Gng4, Gng5, Gng7, Gng10, Gng11, Gng14, Gng12, Gngt1, Gngt2, 121821210 [GNAI], 107400857 [GNG5]) indirectly activates Mapk3/Mapk1.
  L-Glutamate is linked to Gria1 group (Gria1, Gria2, Gria3, Gria4) and Grin1 group (Grin1, Grin2a, Grin2c, Grin2d) (relation type not given).
  Grin1 group is linked to Nos1 and Calm3 group via Calcium cation.
  Grin1 group indirectly activates Cacna1g/Cacna1h/Cacna1i.
  Cacna1g/Cacna1h/Cacna1i is linked to Nos1 and Calm3 group via Calcium cation.
  Gria1 group indirectly activates Grin1 group.
  Grin1 group indirectly activates Cacna1c/Cacna1d.
  Cacna1c/Cacna1d is linked to Calm3 group and Nos1 via Calcium cation.
  Nos1 is linked to Gucy1a2 group (Gucy1a2, Gucy1a1, Gucy1b1, 102902817 [GUCY1B]) via Nitric oxide.
  Gucy1a2 group is linked to Prkg1/Prkg2 via 3',5'-Cyclic GMP.
  Prkg1/Prkg2 indirectly activates Creb1.
  Adcyap1 activates Adcyap1r1.
  Adcyap1r1 activates Gnb1 group (Gnb1, Gnb5, Gng3, Gng4, Gng5, Gng7, Gng10, Gng11, Gng14, Gng12, Gngt1, Gngt2, 107400857 [GNG5]).
  Gnb1 group activates Adcy1 group (Adcy1, Adcy2, Adcy3, Adcy4, Adcy5, Adcy6, Adcy7, Adcy8, Adcy9).
  Adcy1 group is linked to Prkaca/Prkacb via 3',5'-Cyclic AMP.
  Prkaca/Prkacb activates Creb1 by phosphorylation.
  Prkaca/Prkacb indirectly activates Rps6ka5.
  Gnb1 group indirectly activates Mapk3/Mapk1.
  Melatonin is linked to Mtnr1b and Mtnr1a (relation type not given).
  Mtnr1b activates Gnai3 group and Gnaq group (Gnaq, Gnb1, Gnb5, Gng3, Gng4, Gng5, Gng7, Gng10, Gng11, Gng14, Gng12, Gngt1, Gngt2, 107400857 [GNG5]).
  Gnai3 group inhibits Adcy1 group.
  Gnaq group activates Plcb3 group (Plcb3, Plcb2, Plcb4, Plcb1).
  Plcb3 group is linked to Prkca/Prkcb/Prkcg via Diacylglycerol.
  Mtnr1a activates Gnai3 group.
  Gnai3 group activates Kcnj3 group (Kcnj3, Kcnj6, Kcnj9, Kcnj5).

[Genes]
  Calm3 (102902744): (RefSeq) calmodulin-3 [K02183]
  Calm1 (102911036): (RefSeq) calmodulin-1 [K02183]
  102911961: calmodulin-like protein 3 [K02183]
  102913850: uncharacterized protein LOC102913850 [K02183]
  Calm2 (102921473): (RefSeq) calmodulin-2 isoform X3 [K02183]
  Calml4 (102928178): (RefSeq) calmodulin-like protein 4 isoform X2 [K02183]
  Prkca (102912068): (RefSeq) protein kinase C alpha type isoform X1 [K02677; EC 2.7.11.13]
  Mtnr1a (102903754): melatonin receptor type 1A [K04285]
  Mtnr1b (102920355): melatonin receptor type 1B [K04286]
  Prkaca (102906259): (RefSeq) cAMP-dependent protein kinase catalytic subunit alpha isoform X1 [K04345; EC 2.7.11.11]
  Prkacb (102911827): (RefSeq) cAMP-dependent protein kinase catalytic subunit beta isoform X1 [K04345; EC 2.7.11.11]
  Gng14 (102908025): guanine nucleotide-binding protein G(I)/G(S)/G(O) subunit gamma-12 [K04347]
  Gng12 (102925929): guanine nucleotide-binding protein G(I)/G(S)/G(O) subunit gamma-12 [K04347]
  Mapk3 (102904106): (RefSeq) mitogen-activated protein kinase 3 [K04371; EC 2.7.11.24]
  Mapk1 (102918009): (RefSeq) mitogen-activated protein kinase 1 [K04371; EC 2.7.11.24]
  Fos (102918285): proto-oncogene protein c-fos [K04379]
  Rps6ka5 (102913758): (RefSeq) ribosomal protein S6 kinase alpha-5 isoform X1 [K04445; EC 2.7.11.1]
  Camk2a (102913726): (RefSeq) calcium\/calmodulin-dependent protein kinase type II subunit alpha isoform X1 [K04515; EC 2.7.11.17]
  Camk2d (102914572): (RefSeq) calcium\/calmodulin-dependent protein kinase type II subunit delta isoform X2 [K04515; EC 2.7.11.17]
  Camk2b (102927777): (RefSeq) calcium\/calmodulin-dependent protein kinase type II subunit beta isoform X1 [K04515; EC 2.7.11.17]
  Camk2g (102928335): (RefSeq) calcium\/calmodulin-dependent protein kinase type II subunit gamma isoform X33 [K04515; EC 2.7.11.17]
  Gnb1 (102902852): guanine nucleotide-binding protein G(I)/G(S)/G(T) subunit beta-1 [K04536]
  Gnb5 (102914802): guanine nucleotide-binding protein subunit beta-5 [K04539]
  Gng3 (102905449): guanine nucleotide-binding protein G(I)/G(S)/G(O) subunit gamma-3 [K04540]
  Gng4 (102918277): guanine nucleotide-binding protein G(I)/G(S)/G(O) subunit gamma-4 [K04541]
  Gng5 (102913835): guanine nucleotide-binding protein G(I)/G(S)/G(O) subunit gamma-5 [K04542]
  107400857: guanine nucleotide-binding protein G(I)/G(S)/G(O) subunit gamma-5 [K04542]
  Gng7 (102920097): guanine nucleotide-binding protein G(I)/G(S)/G(O) subunit gamma-7 [K04543]
  Gng10 (143271856): guanine nucleotide-binding protein G(I)/G(S)/G(O) subunit gamma-10 [K04545]
  Gng11 (102912616): guanine nucleotide-binding protein G(I)/G(S)/G(O) subunit gamma-11 [K04546]
  Gngt1 (102912925): guanine nucleotide-binding protein G(T) subunit gamma-T1 [K04548]
  Gngt2 (102906457): guanine nucleotide-binding protein G(I)/G(S)/G(O) subunit gamma-T2 [K04549]
  Adcyap1r1 (102926641): pituitary adenylate cyclase-activating polypeptide type I receptor [K04587]
  Gnai3 (102914228): guanine nucleotide-binding protein G(i) subunit alpha [K04630]
  Gnai1 (102926351): guanine nucleotide-binding protein G(i) subunit alpha [K04630]
  Gnai2 (102928816): guanine nucleotide-binding protein G(i) subunit alpha [K04630]
  121821210: guanine nucleotide-binding protein G(i) subunit alpha [K04630]
  Gnaq (102910077): guanine nucleotide-binding protein G(q) subunit alpha [K04634]
  Cacna1c (102912159): voltage-dependent calcium channel L type alpha-1C [K04850]
  Cacna1d (102927026): voltage-dependent calcium channel L type alpha-1D [K04851]
  Cacna1g (102918119): voltage-dependent calcium channel T type alpha-1G [K04854]
  Cacna1h (102915258): voltage-dependent calcium channel T type alpha-1H [K04855]
  Cacna1i (102903807): voltage-dependent calcium channel T type alpha-1I [K04856]
  Itpr1 (102906226): inositol 1,4,5-triphosphate receptor type 1 [K04958]
  Ryr1 (102910147): ryanodine receptor 1 [K04961]
  Ryr2 (102921545): ryanodine receptor 2 [K04962]
  Ryr3 (102911308): ryanodine receptor 3 [K04963]
  Kcnj3 (102917918): potassium inwardly-rectifying channel subfamily J member 3 [K04997]
  Kcnj5 (102909455): potassium inwardly-rectifying channel subfamily J member 5 [K04999]
  Kcnj6 (102907853): potassium inwardly-rectifying channel subfamily J member 6 [K05000]
  Kcnj9 (102903747): potassium inwardly-rectifying channel subfamily J member 9 [K05002]
  Gria1 (102907451): glutamate receptor 1 [K05197]
  Gria2 (102920836): glutamate receptor 2 [K05198]
  Gria3 (102920839): glutamate receptor 3 [K05199]
  Gria4 (102927536): glutamate receptor 4 [K05200]
  Grin1 (102903921): glutamate receptor ionotropic, NMDA 1 [K05208]
  Grin2a (102913244): glutamate receptor ionotropic, NMDA 2A [K05209]
  Grin2c (102916301): glutamate receptor ionotropic, NMDA 2C [K05211]
  Grin2d (102907347): glutamate receptor ionotropic, NMDA 2D [K05212]
  Adcyap1 (102928457): pituitary adenylate cyclase-activating polypeptide [K05262]
  Plcb3 (102908345): phosphatidylinositol phospholipase C, beta [K05858; EC 3.1.4.11]
  Plcb2 (102920318): phosphatidylinositol phospholipase C, beta [K05858; EC 3.1.4.11]
  Plcb4 (102921461): phosphatidylinositol phospholipase C, beta [K05858; EC 3.1.4.11]
  Plcb1 (102921769): phosphatidylinositol phospholipase C, beta [K05858; EC 3.1.4.11]
  Creb1 (102909153): cyclic AMP-responsive element-binding protein 1 [K05870]
  Prkg1 (102916699): (RefSeq) cGMP-dependent protein kinase 1 isoform X1 [K07376; EC 2.7.11.12]
  Adcy1 (102907490): adenylate cyclase 1 [K08041; EC 4.6.1.1]
  Adcy2 (102910192): adenylate cyclase 2 [K08042; EC 4.6.1.1]
  Adcy3 (102929035): adenylate cyclase 3 [K08043; EC 4.6.1.1]
  Adcy4 (102916432): adenylate cyclase 4 [K08044; EC 4.6.1.1]
  Adcy5 (102925762): adenylate cyclase 5 [K08045; EC 4.6.1.1]
  Adcy6 (102911359): adenylate cyclase 6 [K08046; EC 4.6.1.1]
  Adcy7 (102912717): adenylate cyclase 7 [K08047; EC 4.6.1.1]
  Adcy8 (102916089): adenylate cyclase 8 [K08048; EC 4.6.1.1]
  Adcy9 (102903436): adenylate cyclase 9 [K08049; EC 4.6.1.1]
  Gucy1a2 (102906973): guanylate cyclase soluble subunit alpha [K12318; EC 4.6.1.2]
  Gucy1a1 (102916648): guanylate cyclase soluble subunit alpha [K12318; EC 4.6.1.2]
  102902817: guanylate cyclase soluble subunit beta [K12319; EC 4.6.1.2]
  Gucy1b1 (102916104): guanylate cyclase soluble subunit beta [K12319; EC 4.6.1.2]
  Nos1 (102908502): nitric-oxide synthase, brain [K13240; EC 1.14.13.39]
  Prkg2 (102905766): (RefSeq) cGMP-dependent protein kinase 2 isoform X1 [K19477; EC 2.7.11.12]
  Prkcb (102903918): (RefSeq) protein kinase C beta type isoform X2 [K19662; EC 2.7.11.13]
  Prkcg (102916546): (RefSeq) protein kinase C gamma type isoform X1 [K19663; EC 2.7.11.13]
  Per1 (102928080): period circadian protein 1 [K21944]
